Organism: Brassica oleracea var. oleracea
Source: Boleracea_oleraceaCyc enzyme list, placed on PMN pathways by enzyme name (computationally predicted pathway/genome database)

Reactions in order:
1. ATP + CMP <=> ADP + CDP (EC 2.7.4.14, 2.7.4.25)
   enzyme: CMP kinase, encoded by Bo7g095280, Bo1g039990, Bo9g010930, Bo8g094930, Bo2g156200
2. ATP + CDP => ADP + CTP (EC 2.7.4.6)
   no enzyme is linked to this step in the database

Genes (5): Bo7g095280, Bo1g039990, Bo9g010930, Bo8g094930, Bo2g156200

The pathway described above is: CMP phosphorylation

Identifier: PWY-7205
Pathway class: Pyrimidine Nucleotide Salvage
Part of: superpathway of pyrimidine ribonucleosides salvage
Linked pathways: CMP -> pyrimidine ribonucleosides salvage I
Evidence in the reference record: experimental
